Butanoate metabolism in Rhodobacter capsulatus SB 1003
Subsystem of EMBL GEMs Rhodobacter capsulatus SB 1003, a genome-scale metabolic model of Rhodobacter capsulatus SB 1003. It holds 5 reactions and 3 genes.
The model file names no subsystems; reactions are grouped by the subsystem or pathway that their identifiers have in BiGG, VMH, KEGG or MetaCyc, so a group may be only a fragment of its pathway.

reaction | equation | compartment | EC | gene rule | PMID
ACTD: Acetoin dehydrogenase | NAD+ + R Acetoin → H+ + NADH + Diacetyl | cytosol | 1.1.1.303 | RCAP_RS10065 [WP_013067749_1] | -
ACTDa: Acetoin dehydrogenase | NADP+ + R Acetoin → H+ + NADPH + Diacetyl | cytosol | - | RCAP_RS10065 [WP_013067749_1] | -
BUTKr: Butyrate kinase | ATP + Butyrate (n-C4:0) → ADP + Butanoyl phosphate | cytosol | 2.7.2.7 | - | -
PBUTT: Phosphate butyryltransferase | Butanoyl-CoA + Phosphate ⇌ CoA + Butanoyl phosphate | cytosol | 2.3.1.19 | RCAP_RS04170 [WP_013066576_1] | -
HCO3E: HCO3 equilibration reaction | CO2 + H2O ⇌ H+ + Bicarbonate | cytosol | 4.2.1.1 | RCAP_RS13410 [WP_013068416_1] (can also be spontaneous) | -